Organism: Carpinus fangiana
Source: MapMan bin assignment (PLAZA 5.0)

Genes assigned to this bin (1):
- Cfa011002

MapMan bin: Protein modification > phosphorylation > TKL protein kinase superfamily > receptor-like protein kinase (RLCK-XII)
Identifier: 18.4.1.42
Parent bin: Protein modification > phosphorylation > TKL protein kinase superfamily
